A KEGG organism pathway
Organism: Euhalothece natronophila (Prokaryotes > Bacteria > Cyanobacteriota > Euhalothece)
The steps and any description are KEGG's general ones. This genome's genes are matched to them by orthology.
Only part of this genome's gene assignments is listed here.

Reactions
* Phosphatidate => CDP-diacylglycerol. CTP + Phosphatidate <=> Diphosphate + CDP-diacylglycerol (R01799, EC 2.7.7.41). Catalysed by phosphatidate cytidylyltransferase: FRE64_13940.
* 1,2-Diacyl-sn-glycerol => Phosphatidate. ATP + 1,2-Diacyl-sn-glycerol <=> ADP + Phosphatidate (R02240, EC 2.7.1.107). Catalysed by diacylglycerol kinase (ATP): FRE64_12085.
* sn-Glycero-3-phosphocholine => sn-Glycerol 3-phosphate + Choline. sn-Glycero-3-phosphocholine + H2O <=> Choline + sn-Glycerol 3-phosphate (R01030, EC 3.1.4.46). Catalysed by glycerophosphoryl diester phosphodiesterase: FRE64_10610.
* sn-Glycerol 3-phosphate <=> Glycerone phosphate. sn-Glycerol 3-phosphate + NAD+ <=> Glycerone phosphate + NADH + H+ (R00842, EC 1.1.1.94). Catalysed by glycerol-3-phosphate dehydrogenase (NAD(P)+): FRE64_10665.
* 1-Acyl-sn-glycerol 3-phosphate => Phosphatidate. Phosphatidate + CoA <=> 1-Acyl-sn-glycerol 3-phosphate + Acyl-CoA (R02241, EC 2.3.1.51). Catalysed by 1-acyl-sn-glycerol-3-phosphate acyltransferase: FRE64_07715, FRE64_11560.
* sn-Glycerol 3-phosphate <=> Glycerone phosphate. sn-Glycerol 3-phosphate + NADP+ <=> Glycerone phosphate + NADPH + H+ (R00844, EC 1.1.1.94). Catalysed by glycerol-3-phosphate dehydrogenase (NAD(P)+): FRE64_10665.
* sn-Glycerol 3-phosphate <=> Glycerone phosphate. sn-Glycerol 3-phosphate + FAD <=> Glycerone phosphate + FADH2 (R00848, EC 1.1.5.3). Catalysed by glycerol-3-phosphate dehydrogenase: FRE64_06925.
* sn-Glycerol 3-phosphate => 1-Acyl-sn-glycerol 3-phosphate. Acyl phosphate + sn-Glycerol 3-phosphate <=> 1-Acyl-sn-glycerol 3-phosphate + Orthophosphate (R12241, EC 2.3.1.275). Catalysed by acyl phosphate:glycerol-3-phosphate acyltransferase: plsY (FRE64_01665).
* sn-Glycero-3-phosphoethanolamine => Ethanolamine + sn-Glycerol 3-phosphate. sn-Glycero-3-phosphoethanolamine + H2O <=> Ethanolamine + sn-Glycerol 3-phosphate (R01470, EC 3.1.4.46). Catalysed by glycerophosphoryl diester phosphodiesterase: FRE64_10610.
* CDP-diacylglycerol => Phosphatidylglycerophosphate. CDP-diacylglycerol + sn-Glycerol 3-phosphate <=> CMP + Phosphatidylglycerophosphate (R01801, EC 2.7.8.5). Catalysed by CDP-diacylglycerol---glycerol-3-phosphate 3-phosphatidyltransferase: pgsA (FRE64_01670).
* Phosphatidylglycerophosphate => Phosphatidylglycerol. Phosphatidylglycerophosphate + H2O <=> Phosphatidylglycerol + Orthophosphate (R02029, EC 3.1.3.27). Catalysed by phosphatidylglycerophosphatase: FRE64_00730.

Name of this pathway: Glycerophospholipid metabolism - Euhalothece natronophila
KEGG pathway enn00564
Class: Metabolism > Lipid metabolism
